Citrate cycle (TCA cycle) - Clavibacter nebraskensis
KEGG pathway cmc00020
Organism: Clavibacter nebraskensis (Prokaryotes > Bacteria > Actinomycetota > Clavibacter)
Genes are placed on KEGG's reference pathway by orthology. The organism may not use every step.
Class: Metabolism > Carbohydrate metabolism

The citrate cycle (TCA cycle, Krebs cycle) is an important aerobic pathway for the final steps of the oxidation of carbohydrates and fatty acids. The cycle starts with acetyl-CoA, the activated form of acetate, derived from glycolysis and pyruvate oxidation for carbohydrates and from beta oxidation of fatty acids. The two-carbon acetyl group in acetyl-CoA is transferred to the four-carbon compound of oxaloacetate to form the six-carbon compound of citrate. In a series of reactions two carbons in citrate are oxidized to CO2 and the reaction pathway supplies NADH for use in the oxidative phosphorylation and other metabolic processes. The pathway also supplies important precursor metabolites including 2-oxoglutarate. At the end of the cycle the remaining four-carbon part is transformed back to oxaloacetate. According to the genome sequence data, many organisms seem to lack genes for the full cycle, but contain genes for specific segments.

Citrate cycle (TCA cycle, Krebs cycle) (module M00009, complete in this genome):
(1) Acetyl-CoA + Oxaloacetate <=> Citrate. Citrate + CoA <=> Acetyl-CoA + H2O + Oxaloacetate (R00351, EC 2.3.3.1, 2.3.3.5). Catalysed by citrate synthase: gltA2 (CMN_02139); 2-methylcitrate synthase: gltA1 (CMN_02327).
(2) Citrate <=> Isocitrate. Citrate <=> cis-Aconitate + H2O (R01325, EC 4.2.1.3). Catalysed by aconitate hydratase A / 2-methylisocitrate dehydratase: acnA (CMN_01639). Then: Isocitrate <=> cis-Aconitate + H2O (R01900, EC 4.2.1.3). Catalysed by aconitate hydratase A / 2-methylisocitrate dehydratase: acnA. Alternatively: Citrate <=> Isocitrate (R01324, EC 4.2.1.3). Catalysed by aconitate hydratase A / 2-methylisocitrate dehydratase: acnA.
(3) Isocitrate => 2-Oxoglutarate. Isocitrate + NADP+ <=> Oxalosuccinate + NADPH + H+ (R01899, EC 1.1.1.42). Catalysed by isocitrate dehydrogenase: icdA (CMN_02492). Then: Oxalosuccinate <=> 2-Oxoglutarate + CO2 (R00268, EC 1.1.1.42). Catalysed by isocitrate dehydrogenase: icdA. Alternatively: Isocitrate + NADP+ <=> 2-Oxoglutarate + CO2 + NADPH + H+ (R00267, EC 1.1.1.42). Catalysed by isocitrate dehydrogenase: icdA.
(4) 2-Oxoglutarate + Enzyme N6-(lipoyl)lysine => [Dihydrolipoyllysine-residue succinyltransferase] S-succinyldihydrolipoyllysine. 2-Oxoglutarate + Thiamin diphosphate <=> 3-Carboxy-1-hydroxypropyl-ThPP + CO2 (R00621, EC 1.2.4.2). Catalysed by multifunctional 2-oxoglutarate metabolism enzyme: sucA (CMN_01294). Then: 3-Carboxy-1-hydroxypropyl-ThPP + Enzyme N6-(lipoyl)lysine <=> [Dihydrolipoyllysine-residue succinyltransferase] S-succinyldihydrolipoyllysine + Thiamin diphosphate (R03316, EC 1.2.4.2). Catalysed by multifunctional 2-oxoglutarate metabolism enzyme: sucA. Alternatively: 2-Oxoglutarate + Enzyme N6-(lipoyl)lysine <=> [Dihydrolipoyllysine-residue succinyltransferase] S-succinyldihydrolipoyllysine + CO2 (R01700, EC 1.2.4.2). Catalysed by multifunctional 2-oxoglutarate metabolism enzyme: sucA.
(5) [Dihydrolipoyllysine-residue succinyltransferase] S-succinyldihydrolipoyllysine <=> Succinyl-CoA + Enzyme N6-(dihydrolipoyl)lysine. Succinyl-CoA + Enzyme N6-(dihydrolipoyl)lysine <=> CoA + [Dihydrolipoyllysine-residue succinyltransferase] S-succinyldihydrolipoyllysine (R02570, EC 2.3.1.61). Catalysed by multifunctional 2-oxoglutarate metabolism enzyme: sucA.
(6) Enzyme N6-(dihydrolipoyl)lysine <=> Enzyme N6-(lipoyl)lysine. Enzyme N6-(dihydrolipoyl)lysine + NAD+ <=> Enzyme N6-(lipoyl)lysine + NADH + H+ (R07618, EC 1.8.1.4). Catalysed by dihydrolipoyl dehydrogenase: lpdB (CMN_01622).
(7) Succinyl-CoA <=> Succinate. ATP + Succinate + CoA <=> ADP + Orthophosphate + Succinyl-CoA (R00405, EC 6.2.1.5). Catalysed by succinyl-CoA synthetase alpha subunit: sucD (CMN_02503); succinyl-CoA synthetase beta subunit: sucC (CMN_02504).
(8) Succinate <=> Fumarate. Quinone + Succinate <=> Hydroquinone + Fumarate (R02164, EC 1.3.5.1). Catalysed by succinate dehydrogenase flavoprotein subunit: sdhA (CMN_00932); succinate dehydrogenase iron-sulfur subunit: sdhB (CMN_00931); succinate dehydrogenase cytochrome b subunit: sdhC (CMN_00934); succinate dehydrogenase membrane anchor subunit: sdhD (CMN_00933).
(9) Fumarate <=> (S)-Malate. (S)-Malate <=> Fumarate + H2O (R01082, EC 4.2.1.2). Catalysed by fumarate hydratase, class II: fumC (CMN_02208).
(10) (S)-Malate => Oxaloacetate. (S)-Malate + Quinone <=> Oxaloacetate + Hydroquinone (R00361, EC 1.1.5.4). Catalysed by malate dehydrogenase (quinone): mqoA (CMN_00866).

Pyruvate oxidation, pyruvate => acetyl-CoA (module M00307, complete in this genome):
(1) Pyruvate + Thiamin diphosphate => 2-(alpha-Hydroxyethyl)thiamine diphosphate. Pyruvate + Thiamin diphosphate <=> 2-(alpha-Hydroxyethyl)thiamine diphosphate + CO2 (R00014, EC 1.2.4.1). Catalysed by pyruvate dehydrogenase E1 component: aceE (CMN_01601).
(2) 2-(alpha-Hydroxyethyl)thiamine diphosphate + Enzyme N6-(lipoyl)lysine <=> [Dihydrolipoyllysine-residue acetyltransferase] S-acetyldihydrolipoyllysine + Thiamin diphosphate (R03270, EC 1.2.4.1). Catalysed by pyruvate dehydrogenase E1 component: aceE.
(3) [Dihydrolipoyllysine-residue acetyltransferase] S-acetyldihydrolipoyllysine <=> Acetyl-CoA + Enzyme N6-(dihydrolipoyl)lysine. Acetyl-CoA + Enzyme N6-(dihydrolipoyl)lysine <=> CoA + [Dihydrolipoyllysine-residue acetyltransferase] S-acetyldihydrolipoyllysine (R02569, EC 2.3.1.12). Catalysed by pyruvate dehydrogenase E2 component (dihydrolipoyllysine-residue acetyltransferase): aceF (CMN_01621).
Alternative to steps 1-3: Pyruvate => Acetyl-CoA. Pyruvate + CoA + NAD+ <=> Acetyl-CoA + CO2 + NADH + H+ (R00209, EC 1.2.1.104). Catalysed by pyruvate dehydrogenase E1 component: aceE; dihydrolipoyl dehydrogenase: lpdB; pyruvate dehydrogenase E2 component (dihydrolipoyllysine-residue acetyltransferase): aceF.
(4) Enzyme N6-(dihydrolipoyl)lysine <=> Enzyme N6-(lipoyl)lysine. Reaction R07618 (lpdB), as in step 6 of module M00009.

Further reactions:
Oxaloacetate => Phosphoenolpyruvate. GTP + Oxaloacetate <=> GDP + Phosphoenolpyruvate + CO2 (R00431, EC 4.1.1.32). Catalysed by phosphoenolpyruvate carboxykinase (GTP): pckG (CMN_01450).
Oxaloacetate => Phosphoenolpyruvate. ITP + Oxaloacetate <=> IDP + Phosphoenolpyruvate + CO2 (R00726, EC 4.1.1.32). Catalysed by phosphoenolpyruvate carboxykinase (GTP): pckG.
Pyruvate => Oxaloacetate. ATP + Pyruvate + HCO3- <=> ADP + Orthophosphate + Oxaloacetate (R00344, EC 6.4.1.1). Catalysed by pyruvate carboxylase: pycA (CMN_01858).

Modules complete in this genome:
Citrate cycle, first carbon oxidation, oxaloacetate => 2-oxoglutarate (M00010)
Citrate cycle, second carbon oxidation, 2-oxoglutarate => oxaloacetate (M00011)
Gluconeogenesis, oxaloacetate => fructose-6P (M00003)
Citrate cycle (TCA cycle, Krebs cycle) (M00009)
Pyruvate oxidation, pyruvate => acetyl-CoA (M00307)
Methylcitrate cycle (M00982)
